Organism: Microbotryum lychnidis-dioicae p1A1 Lamole. Proteins placed by automatic annotation (unreviewed entries).

Sub-pathway: L-valine from pyruvate
Step 1 of 4: acetolactate synthase (EC 2.2.1.6). Genes: MVLG_05254 (U5HDP3)
  2 pyruvate + H(+) = (2S)-2-acetolactate + CO2 [RHEA:25249]
Step 2 of 4: ketol-acid reductoisomerase (NADP(+)) (EC 1.1.1.86); ketol-acid reductoisomerase [NAD(P)(+)] (EC 1.1.1.383). Genes: MVLG_03492 (U5H8C9)
  (2R)-2,3-dihydroxy-3-methylbutanoate + NADP(+) = (2S)-2-acetolactate + NADPH + H(+) [RHEA:22068]
  (2R,3R)-2,3-dihydroxy-3-methylpentanoate + NADP(+) = (S)-2-ethyl-2-hydroxy-3-oxobutanoate + NADPH + H(+) [RHEA:13493]
Step 3 of 4: dihydroxy-acid dehydratase (EC 4.2.1.9). Genes: MVLG_05169 (U5HDF4), MVLG_07064 (U5HJ76)
  (2R)-2,3-dihydroxy-3-methylbutanoate = 3-methyl-2-oxobutanoate + H2O [RHEA:24809]
  (2R,3R)-2,3-dihydroxy-3-methylpentanoate = (S)-3-methyl-2-oxopentanoate + H2O [RHEA:27694]
Step 3 of 4: dihydroxy-acid dehydratase (EC 4.2.1.9). Genes: MVLG_03810 (U5H9B8)
  (2R,3R)-2,3-dihydroxy-3-methylpentanoate = (S)-3-methyl-2-oxopentanoate + H2O [RHEA:27694]
  (2R)-2,3-dihydroxy-3-methylbutanoate = 3-methyl-2-oxobutanoate + H2O [RHEA:24809]

Not placed at a step:
Other members. Genes: MVLG_01675 (U5H2U3)

Pathway: L-valine biosynthesis (amino-acid biosynthesis) in Microbotryum lychnidis-dioicae p1A1 Lamole.
